Organism: Setaria italica
Source: MapMan bin assignment (PLAZA 5.0)

Genes assigned to this bin (4):
Seita.3G335900, Seita.5G058700, Seita.8G099800, Seita.5G158900

MapMan bin: Vesicle trafficking > ER export trafficking > Coat protein II (COPII) coatomer machinery > coat protein recruiting > small GTPase (Sar1)
Identifier: 22.1.1.2.1
Parent bin: Vesicle trafficking > ER export trafficking > Coat protein II (COPII) coatomer machinery > coat protein recruiting
